Organism: Triticum urartu
Source: WheataCyc enzyme list, placed on PMN pathways by enzyme name (computationally predicted pathway/genome database)

Reactions in order:
1. D-glucopyranose 6-phosphate => 1D-myo-inositol 3-monophosphate (EC 5.5.1.4)
   enzyme: inositol-3-phosphate synthase, encoded by TuG1812G0400003089.01
2. myo-inositol + ATP => H+ + 1D-myo-inositol 3-monophosphate + ADP (EC 2.7.1.64)
   no enzyme is linked to this step in the database
3. 1D-myo-inositol 3-monophosphate + ATP => H+ + D-myo-inositol (3,4)-bisphosphate + ADP
   no enzyme is linked to this step in the database
   follows step 1
4. D-myo-inositol (3,4)-bisphosphate + ATP => H+ + D-myo-inositol (3,4,6)-trisphosphate + ADP
   no enzyme is linked to this step in the database
5. D-myo-inositol (3,4,6)-trisphosphate + ATP => H+ + D-myo-inositol (3,4,5,6)-tetrakisphosphate + ADP
   no enzyme is linked to this step in the database
6. D-myo-inositol (3,4,5,6)-tetrakisphosphate + ATP => H+ + D-myo-inositol 1,3,4,5,6-pentakisphosphate + ADP (EC 2.7.1.134)
   enzyme: inositol-tetrakisphosphate 1-kinase, encoded by TuG1812G0100003732.01, TuG1812G0500003358.01, TuG1812G0400002804.01
7. ATP + D-myo-inositol 1,3,4,5,6-pentakisphosphate => ADP + phytate + H+ (EC 2.7.1.158)
   enzyme: inositol-1,3,4,5,6-pentakisphosphate 2-kinase, encoded by TuG1812G0200005428.01, TuG1812G0300001916.01

Genes (6): TuG1812G0400003089.01, TuG1812G0100003732.01, TuG1812G0500003358.01, TuG1812G0400002804.01, TuG1812G0200005428.01, TuG1812G0300001916.01

The pathway described above is: 1D-myo-inositol hexakisphosphate biosynthesis III (Spirodela polyrrhiza)

Identifier: PWY-4661
Synonyms: lipid-independent phytic acid biosynthesis; lipid-independent InsP6 biosynthesis; lipid-independent phytate biosynthesis; hexakisphosphate biosynthesis (lipid-independent); phytate biosynthesis
Pathway class: Phytate Biosynthesis
Linked pathways: myo-inositol -> myo-inositol biosynthesis
Evidence in the reference record: computational

Summary (from the reference record of this pathway):
General Information: Phytate (phytic acid) is the most abundant myo-inositol phosphate (hexakisphosphate) in plant cells. Phytate serves as a storage form of myo-inositol, phosphate and mineral nutrients for utilization during seed germination and seedling growth. It is deposited within single-membrane storage organelles referred to as protein bodies and is usually present as mixed complexes with minerals (K+, Mg2+, Ca2+, Fe2+, Zn2+) known as phytin [PMID 11590064, 8744268]. Up to 80% of the total seed phosphorus is stored in phytin [PMID 15700415]. Although phytate is found in large quantities in seeds, it is also present in other plant tissues and organs such as pollen, roots, tuber and turions (for review see [PMID 14568069]). The potential of phytate to form very stable complexes with mineral and proteins confers upon this molecule its notorious antinutritional properties. Humans and monogastric animals lack the hydrolytic phytases in their digestive tract. Therefore, the high concentrations of phytate in food grains and its ability to chelate mineral cations compromise mineral absorption. Undigested phytate in animal waste also contributes to eutrophication and environmental phosphorus pollution [PMID 11590064, 11906835]. Currently, little is known of the biosynthesis of phytate. There appears to be several routes of synthesis: a lipid-dependent route which uses Ins(1,4,5)P3 produced from phosphatidylinositol 4,5-biphosphate hydrolysis by phospholipase C, and a lipid-independent route relying on the phosphorylation of myo-inositol or Ins(3)P. This Pathway in Plants: To date the biosynthesis of phytate following this pathway has only been fully reported in the aquatic monocotyledonous plant Spirodela polyrhiza [PMID 8660287] and differs from that reported in the slime mould Dictyostelium discoideum (which goes via Ins(3,4,5)P3 instead of Ins(3,4,6)P3 in this pathway). The sequence of conversions from Ins(3)P1 to phytate has been evidenced by feeding radiolabeled inositol phosphates to Spirodela polyrhiza. No enzymes are available for this organism. Several enzymes have been characterized in maize where this pathway is likely to occur [PMID 15237968, 12586875, 15918884]. Ins(3)P1 can be obtained from two different routes: the conversion of glucose-6-phosphate or myo-inositol. The first reaction is performed by an Ins(3)P1 synthase (MIPS) [PMID 15237968]. The second reaction is catalyzed by a myo-inositol kinase [PMID 15918884]. The enzymes allowing the conversion of Ins(3)P1 to phytate in this pathway have not been characterized in great detail as yet. However a myo-inositol polyphosphate kinase has been detected in maize which phosphorylates Ins(3,4,5,6)P4. Unfortunately, the exact nature of the kinase activity of this enzyme is not yet know as the reaction product have not been characterized [PMID 12586875].
